Tetrahydrofolylpolyglutamate biosynthesis in Trametes versicolor FP-101664 SS1

Class: Cofactor biosynthesis. Proteins placed by automatic annotation (unreviewed entries).

Other members. Genes: TRAVEDRAFT_176317 (R7S7D2)
